Thiamine diphosphate biosynthesis in Propionivibrio dicarboxylicus

Class: Cofactor biosynthesis. Proteins placed by automatic annotation (unreviewed entries).

Sub-pathway: 4-methyl-5-(2-phosphoethyl)-thiazole from 5-(2-hydroxyethyl)-4-methylthiazole
Step 1 of 1: hydroxyethylthiazole kinase (EC 2.7.1.50). Genes: thiM (SAMN05660652_00921, A0A1G7Y885)
  5-(2-hydroxyethyl)-4-methylthiazole + ATP = 4-methyl-5-(2-phosphooxyethyl)-thiazole + ADP + H(+) [RHEA:24212]

Sub-pathway: thiamine phosphate from 4-amino-2-methyl-5-diphosphomethylpyrimidine and 4-methyl-5-(2-phosphoethyl)-thiazole
Step 1 of 1: thiamine phosphate synthase (EC 2.5.1.3). Genes: thiE (SAMN05660652_00920, A0A1G7Y7T8)
  2-(2-carboxy-4-methylthiazol-5-yl)ethyl phosphate + 4-amino-2-methyl-5-(diphosphooxymethyl)pyrimidine + 2 H(+) = thiamine phosphate + CO2 + diphosphate [RHEA:47848]
  2-[(2R,5Z)-2-carboxy-4-methylthiazol-5(2H)-ylidene]ethyl phosphate + 4-amino-2-methyl-5-(diphosphooxymethyl)pyrimidine + 2 H(+) = thiamine phosphate + CO2 + diphosphate [RHEA:47844]
  4-methyl-5-(2-phosphooxyethyl)-thiazole + 4-amino-2-methyl-5-(diphosphooxymethyl)pyrimidine + H(+) = thiamine phosphate + diphosphate [RHEA:22328]

Sub-pathway: thiamine diphosphate from thiamine phosphate
Step 1 of 1: thiamine-phosphate kinase (EC 2.7.4.16). Genes: thiL (SAMN05660652_00296, A0A1G7VTR1)
  thiamine phosphate + ATP = thiamine diphosphate + ADP [RHEA:15913]

Not placed at a step:
Member: phosphomethylpyrimidine synthase (EC 4.1.99.17). Genes: thiC (SAMN05660652_00238, A0A1G7VLZ4), thiC (SAMN05660652_01077, A0A1G7Z5S4)
  5-amino-1-(5-phospho-beta-D-ribosyl)imidazole + S-adenosyl-L-methionine = 4-amino-2-methyl-5-(phosphooxymethyl)pyrimidine + CO + 5'-deoxyadenosine + formate + L-methionine + 3 H(+) [RHEA:24840]
Member: thiazole synthase (EC 2.8.1.10). Genes: thiG (SAMN05660652_02615, A0A1G8GRH5)
  [ThiS sulfur-carrier protein]-C-terminal-Gly-aminoethanethioate + 2-iminoacetate + 1-deoxy-D-xylulose 5-phosphate = [ThiS sulfur-carrier protein]-C-terminal Gly-Gly + 2-[(2R,5Z)-2-carboxy-4-methylthiazol-5(2H)-ylidene]ethyl phosphate + 2 H2O + H(+) [RHEA:26297]
Other members. Genes: SAMN05660652_00237 (A0A1G7VLW8), SAMN05660652_00695 (A0A1G7X099)
